One subsystem of EMBL GEMs Mycobacterium chelonae CCUG 47445, a genome-scale metabolic model of Mycobacterium chelonae CCUG 47445: 3 reactions and 6 genes.
The model file names no subsystems; reactions are grouped by the subsystem or pathway that their identifiers have in BiGG, VMH, KEGG or MetaCyc, so a group may be only a fragment of its pathway.

- Glycolate + O2 => Glyoxylate + Hydrogen peroxide in the cytosol. Glycolate oxidase (EC 1.1.3.15), encoded by BB28_RS06740 [WP_046252939_1] or BB28_RS19490 [WP_046254703_1].
- Glyoxylate + H2O + NAD+ => 2 H+ + NADH + Oxalate in the cytosol. Glyoxylate oxidase, encoded by adh [WP_046253876_1] or BB28_RS22475 [WP_046255122_1] or BB28_RS22730 [WP_046255162_1].
- Glyoxylate + H2O + O2 => H+ + Hydrogen peroxide + Oxalate in the cytosol. Glyoxylate dehydrogenase (EC 1.2.3.5), encoded by WP_075874287.1.

Subsystem: Glyoxylate and dicarboxylate metabolism